Organism: Pseudotabrizicola algicola. Proteins placed by automatic annotation (unreviewed entries).

Sub-pathway: AMP from ADP
Step 1 of 1: adenylate kinase (EC 2.7.4.3). Genes: adk (G3572_14880, A0A6B3RN21), adk (G3572_11895, A0A6B3RN94)
  AMP + ATP = 2 ADP [RHEA:12973]

Sub-pathway: AMP from adenine
Step 1 of 1: adenine phosphoribosyltransferase (EC 2.4.2.7). Genes: apt (G3572_05045, A0A6B3RJG8)
  AMP + diphosphate = 5-phospho-alpha-D-ribose 1-diphosphate + adenine [RHEA:16609]

Pathway: AMP biosynthesis via salvage pathway (purine metabolism) in Pseudotabrizicola algicola.
